NAD(+) biosynthesis in Chitinophaga silvatica

Class: Cofactor biosynthesis. Proteins placed by automatic annotation (unreviewed entries).

Sub-pathway: iminoaspartate from L-aspartate (oxidase route)
Step 1 of 1: L-aspartate oxidase (EC 1.4.3.16). Genes: DVR12_09280 (A0A3E1YCT8)
  L-aspartate + O2 = iminosuccinate + H2O2 [RHEA:25876]

Sub-pathway: nicotinate D-ribonucleotide from nicotinate
Step 1 of 1: nicotinate phosphoribosyltransferase (EC 6.3.4.21). Genes: pncB (DVR12_25080, A0A3E1Y356)
  5-phospho-alpha-D-ribose 1-diphosphate + nicotinate + ATP + H2O = nicotinate beta-D-ribonucleotide + ADP + phosphate + diphosphate [RHEA:36163]

Sub-pathway: quinolinate from L-kynurenine
Step 2 of 3: kynureninase (EC 3.7.1.3). Genes: kynU (DVR12_08320, A0A3E1YC48), kynU (DVR12_03710, A0A3E1YHN7)
  3-hydroxy-L-kynurenine + H2O = 3-hydroxyanthranilate + L-alanine + H(+) [RHEA:25143]
  L-kynurenine + H2O = anthranilate + L-alanine + H(+) [RHEA:16813]

Sub-pathway: quinolinate from iminoaspartate
Step 1 of 1: quinolinate synthase (EC 2.5.1.72). Genes: nadA (DVR12_10310, A0A3E1YCM7)
  iminosuccinate + dihydroxyacetone phosphate = quinolinate + phosphate + 2 H2O + H(+) [RHEA:25888]

Sub-pathway: nicotinate D-ribonucleotide from quinolinate
Step 1 of 1: nicotinate-nucleotide diphosphorylase (carboxylating) (EC 2.4.2.19). Genes: nadC (DVR12_11595, A0A3E1Y9S4)
  nicotinate beta-D-ribonucleotide + CO2 + diphosphate = quinolinate + 5-phospho-alpha-D-ribose 1-diphosphate + 2 H(+) [RHEA:12733]

Sub-pathway: deamido-NAD(+) from nicotinate D-ribonucleotide
Step 1 of 1: nicotinate-nucleotide adenylyltransferase (EC 2.7.7.18). Genes: nadD (DVR12_10160, A0A3E1YBJ9)
  nicotinate beta-D-ribonucleotide + ATP + H(+) = deamido-NAD(+) + diphosphate [RHEA:22860]

Sub-pathway: NAD(+) from deamido-NAD(+) (L-Gln route)
Step 1 of 1: NAD(+) synthase (glutamine-hydrolyzing) (EC 6.3.5.1). Genes: nadE (DVR12_12480, A0A3E1YA66)
  deamido-NAD(+) + L-glutamine + ATP + H2O = L-glutamate + AMP + diphosphate + NAD(+) + H(+) [RHEA:24384]
